A KEGG organism pathway
Organism: Coccidioides posadasii (Eukaryotes > Fungi > Ascomycetes > Eurotiomycetes)
Projected from a reference pathway through KEGG orthologs, so not all of it need apply to this organism.

## Reaction sequence 1 (genes listed for only part of it)
1) CO2 + D-Ribulose 1,5-bisphosphate => 3-Phospho-D-glycerate. Reaction R00024. No gene is listed for this step.
2) 3-Phospho-D-glycerate => 3-Phospho-D-glyceroyl phosphate. ATP + 3-Phospho-D-glycerate <=> ADP + 3-Phospho-D-glyceroyl phosphate (R01512, EC 2.7.2.3). Catalysed by phosphoglycerate kinase: CPC735_014000.
3) 3-Phospho-D-glyceroyl phosphate => D-Glyceraldehyde 3-phosphate. D-Glyceraldehyde 3-phosphate + Orthophosphate + NAD+ <=> 3-Phospho-D-glyceroyl phosphate + NADH + H+ (R01061, EC 1.2.1.12). Catalysed by glyceraldehyde 3-phosphate dehydrogenase (phosphorylating): CPC735_029060.
4) D-Glyceraldehyde 3-phosphate <=> Glycerone phosphate (R01015, EC 5.3.1.1). Catalysed by triosephosphate isomerase (TIM): CPC735_017410, CPC735_019930.
5) D-Glyceraldehyde 3-phosphate + Glycerone phosphate => D-Fructose 1,6-bisphosphate. D-Fructose 1,6-bisphosphate <=> Glycerone phosphate + D-Glyceraldehyde 3-phosphate (R01068, EC 4.1.2.13). Catalysed by fructose-bisphosphate aldolase, class II: CPC735_006240, CPC735_024250.
6) D-Fructose 1,6-bisphosphate => D-Fructose 6-phosphate. D-Fructose 1,6-bisphosphate + H2O <=> D-Fructose 6-phosphate + Orthophosphate (R00762, EC 3.1.3.11). Catalysed by fructose-1,6-bisphosphatase I: CPC735_049100.
7) D-Fructose 6-phosphate + D-Glyceraldehyde 3-phosphate <=> D-Erythrose 4-phosphate + D-Xylulose 5-phosphate (R01067, EC 2.2.1.1). Catalysed by transketolase: CPC735_024090.
8) D-Erythrose 4-phosphate + Glycerone phosphate => Sedoheptulose 1,7-bisphosphate. Sedoheptulose 1,7-bisphosphate <=> Glycerone phosphate + D-Erythrose 4-phosphate (R01829, EC 4.1.2.13). Catalysed by fructose-bisphosphate aldolase, class II: CPC735_006240, CPC735_024250.
9) From the product of step 7: D-Erythrose 4-phosphate + D-Fructose 6-phosphate => Sedoheptulose 7-phosphate + D-Glyceraldehyde 3-phosphate. Sedoheptulose 7-phosphate + D-Glyceraldehyde 3-phosphate <=> D-Erythrose 4-phosphate + D-Fructose 6-phosphate (R08575, EC 2.2.1.2). Catalysed by transaldolase: CPC735_031260.
10) From the product of step 8: Sedoheptulose 1,7-bisphosphate => Sedoheptulose 7-phosphate. Reaction R01845. No gene is listed for this step.
11) Sedoheptulose 7-phosphate + D-Glyceraldehyde 3-phosphate <=> D-Ribose 5-phosphate + D-Xylulose 5-phosphate (R01641, EC 2.2.1.1). Catalysed by transketolase: CPC735_024090.
12) D-Ribose 5-phosphate <=> D-Ribulose 5-phosphate (R01056, EC 5.3.1.6). Catalysed by ribose 5-phosphate isomerase A: CPC735_023760; ribose 5-phosphate isomerase B: CPC735_019920.
13) From the product of step 11: D-Xylulose 5-phosphate => D-Ribulose 5-phosphate. D-Ribulose 5-phosphate <=> D-Xylulose 5-phosphate (R01529, EC 5.1.3.1). Catalysed by ribulose-phosphate 3-epimerase: CPC735_050170.
14) D-Ribulose 5-phosphate => D-Ribulose 1,5-bisphosphate. Reaction R01523. No gene is listed for this step.

## Reaction sequence 2 (genes listed for only part of it)
1) Phosphoenolpyruvate => Oxaloacetate. Reaction R00345. No gene is listed for this step.
2) Oxaloacetate <=> L-Aspartate. L-Aspartate + 2-Oxoglutarate <=> Oxaloacetate + L-Glutamate (R00355, EC 2.6.1.1). Catalysed by aspartate aminotransferase, cytoplasmic: CPC735_041480, CPC735_052740; aspartate aminotransferase, mitochondrial: CPC735_049890.
3) L-Aspartate <=> Oxaloacetate. Reaction R00355 (CPC735_041480, CPC735_052740, CPC735_049890), as in step 2 of reaction sequence 2.
4) Oxaloacetate => Phosphoenolpyruvate. ATP + Oxaloacetate <=> ADP + Phosphoenolpyruvate + CO2 (R00341, EC 4.1.1.49). Catalysed by phosphoenolpyruvate carboxykinase (ATP): CPC735_051350.

## Further reactions
* Oxaloacetate => (S)-Malate. (S)-Malate + NAD+ <=> Oxaloacetate + NADH + H+ (R00342, EC 1.1.1.37). Catalysed by malate dehydrogenase: CPC735_066110, CPC735_037510.
* Pyruvate <=> L-Alanine. L-Alanine + 2-Oxoglutarate <=> Pyruvate + L-Glutamate (R00258, EC 2.6.1.2). Catalysed by alanine transaminase: CPC735_051340.
* (S)-Malate <=> Pyruvate + CO2. (S)-Malate + NADP+ <=> Pyruvate + CO2 + NADPH + H+ (R00216, EC 1.1.1.40). Catalysed by malate dehydrogenase (oxaloacetate-decarboxylating)(NADP+): CPC735_054470.

Name of this pathway: Carbon fixation in photosynthetic organisms - Coccidioides posadasii
KEGG pathway cpw00710
Class: Metabolism > Energy metabolism
